One subsystem of EMBL GEMs Ponticaulis koreensis DSM 19734, a genome-scale metabolic model of Ponticaulis koreensis DSM 19734: 3 reactions and 4 genes.
The model file names no subsystems; reactions are grouped by the subsystem or pathway that their identifiers have in BiGG, VMH, KEGG or MetaCyc, so a group may be only a fragment of its pathway.

- ATP + CoA + Propionate (n-C3:0) -> AMP + Propanoyl-CoA + Diphosphate in the cytosol. Acetyl-CoA synthase (propionate) (EC 6.2.1.17), encoded by WP_022694192.1 or WP_022695689.1 or WP_022696241.1.
- ATP + Bicarbonate + Propanoyl-CoA -> ADP + H+ + (S)-Methylmalonyl-CoA + Phosphate in the cytosol. Propionyl-CoA carboxylase (EC 6.4.1.3), encoded by WP_022693209.1.
- CoA + NAD+ + (S)-Methylmalonate semialdehyde -> CO2 + NADH + Propanoyl-CoA in the cytosol. (S)-Methylmalonate semialdehyde:NAD+ oxidoreductase (CoA-propanoylating) (EC 1.2.1.27), no gene assigned.

Genes: WP_022694192.1, WP_022695689.1, WP_022696241.1, WP_022693209.1

Subsystem: Propanoate metabolism